Organism: Carpinus fangiana
Source: MapMan bin assignment (PLAZA 5.0)

Genes assigned to this bin (1):
- Cfa024414

MapMan bin: Protein homeostasis > ubiquitin-proteasome system > 26S proteasome > 19S regulatory particle > non-ATPase components > regulatory component RPN10
Identifier: 19.2.5.2.2.9
Parent bin: Protein homeostasis > ubiquitin-proteasome system > 26S proteasome > 19S regulatory particle > non-ATPase components
